# RNA processing

Organism: Chenopodium quinoa
Source: MapMan bin assignment (MapMan store resource 546)

RNA processing > pre-RNA splicing (298):
aur62017134-ra aur62041413-ra aur62043443-ra aur62008825-ra aur62014872-ra aur62006200-ra aur62008525-ra aur62009174-ra aur62013577-ra aur62031081-ra aur62018690-ra aur62024879-ra aur62008590-ra aur62000721-ra aur62015199-ra aur62005273-ra aur62031016-ra aur62005376-ra aur62034339-ra aur62000484-ra aur62020082-ra aur62034362-ra aur62002598-ra aur62006828-ra aur62025564-ra
aur62013613-ra aur62014781-ra aur62030020-ra aur62005299-ra aur62032335-ra aur62010919-ra aur62014033-ra aur62011512-ra aur62033149-ra aur62010713-ra aur62033113-ra aur62029966-ra aur62036796-ra aur62020223-ra aur62003178-ra aur62005243-ra aur62019030-ra aur62034796-ra aur62031624-ra aur62043819-ra aur62006795-ra aur62011805-ra aur62005361-ra aur62033048-ra aur62000755-ra
aur62016572-ra aur62044199-ra aur62013543-ra aur62032373-ra aur62013370-ra aur62011580-ra aur62004235-ra aur62013278-ra aur62028735-ra aur62020151-ra aur62017961-ra aur62021308-ra aur62004558-ra aur62025416-ra aur62007997-ra aur62029022-ra aur62018541-ra aur62042671-ra aur62028651-ra aur62011209-ra aur62008155-ra aur62034430-ra aur62011762-ra aur62014068-ra aur62008622-ra
aur62013820-ra aur62021574-ra aur62000654-ra aur62005504-ra aur62008680-ra aur62012923-ra aur62003618-ra aur62015497-ra aur62002552-ra aur62006826-ra aur62024528-ra aur62035802-ra aur62011121-ra aur62037628-ra aur62042925-ra aur62035578-ra aur62011041-ra aur62019431-ra aur62023868-ra aur62007850-ra aur62008637-ra aur62035615-ra aur62000301-ra aur62034564-ra aur62007983-ra
aur62003737-ra aur62001628-ra aur62036732-ra aur62026923-ra aur62030668-ra aur62020691-ra aur62035674-ra aur62004528-ra aur62007347-ra aur62002724-ra aur62006011-ra aur62025572-ra aur62023607-ra aur62026830-ra aur62013740-ra aur62037223-ra aur62042058-ra aur62006253-ra aur62002317-ra aur62012173-ra aur62008655-ra aur62012095-ra aur62000532-ra aur62028504-ra aur62030865-ra
aur62014154-ra aur62039787-ra aur62027023-ra aur62022537-ra aur62003728-ra aur62032972-ra aur62002610-ra aur62002431-ra aur62004420-ra aur62020291-ra aur62026315-ra aur62025074-ra aur62030033-ra aur62026120-ra aur62022810-ra aur62000293-ra aur62023608-ra aur62027753-ra aur62001450-ra aur62041065-ra aur62021238-ra aur62008074-ra aur62031013-ra aur62033485-ra aur62020276-ra
aur62021432-ra aur62026953-ra aur62012853-ra aur62033751-ra aur62043533-ra aur62033828-ra aur62010035-ra aur62026510-ra aur62043876-ra aur62019377-ra aur62001832-ra aur62004294-ra aur62024651-ra aur62042519-ra aur62001557-ra aur62028034-ra aur62027254-ra aur62002892-ra aur62038013-ra aur62019806-ra aur62006145-ra aur62006639-ra aur62039009-ra aur62029649-ra aur62029954-ra
aur62034658-ra aur62037019-ra aur62007222-ra aur62039911-ra aur62013017-ra aur62038785-ra aur62042759-ra aur62036745-ra aur62000683-ra aur62002616-ra aur62005408-ra aur62002204-ra aur62016566-ra aur62007906-ra aur62043425-ra aur62014039-ra aur62024791-ra aur62009175-ra aur62030419-ra aur62016968-ra aur62039371-ra aur62037712-ra aur62018141-ra aur62000486-ra aur62001700-ra
aur62035061-ra aur62003163-ra aur62007999-ra aur62012795-ra aur62025902-ra aur62014898-ra aur62004130-ra aur62006050-ra aur62021311-ra aur62020514-ra aur62026713-ra aur62003179-ra aur62025445-ra aur62018778-ra aur62041552-ra aur62022626-ra aur62035089-ra aur62036233-ra aur62032735-ra aur62024132-ra aur62014008-ra aur62014435-ra aur62025542-ra aur62029953-ra aur62035965-ra
aur62005371-ra aur62008790-ra aur62009842-ra aur62037729-ra aur62019343-ra aur62027554-ra aur62008674-ra aur62033417-ra aur62022674-ra aur62035754-ra aur62002723-ra aur62011871-ra aur62005166-ra aur62003643-ra aur62013023-ra aur62025901-ra aur62034479-ra aur62031104-ra aur62005355-ra aur62006111-ra aur62035250-ra aur62016331-ra aur62032450-ra aur62017953-ra aur62016033-ra
aur62017662-ra aur62042299-ra aur62033586-ra aur62009815-ra aur62016115-ra aur62003089-ra aur62043802-ra aur62024847-ra aur62024715-ra aur62004691-ra aur62009712-ra aur62014796-ra aur62023944-ra aur62040507-ra aur62000010-ra aur62032372-ra aur62036915-ra aur62008516-ra aur62038295-ra aur62027340-ra aur62023757-ra aur62017709-ra aur62013855-ra aur62019180-ra aur62023411-ra
aur62016172-ra aur62013860-ra aur62011707-ra aur62014521-ra aur62044277-ra aur62014016-ra aur62033984-ra aur62005213-ra aur62033071-ra aur62038154-ra aur62032159-ra aur62022051-ra aur62021859-ra aur62016983-ra aur62006879-ra aur62033136-ra aur62022344-ra aur62022727-ra aur62007315-ra aur62025537-ra aur62010027-ra aur62024846-ra aur62015293-ra

RNA processing > RNA modification (292):
aur62000165-ra, aur62000179-ra, aur62000672-ra, aur62001034-ra, aur62001330-ra, aur62001379-ra, aur62001855-ra, aur62001984-ra, aur62002423-ra, aur62002487-ra, aur62002505-ra, aur62002543-ra, aur62002582-ra, aur62002963-ra, aur62003252-ra, aur62003310-ra, aur62003397-ra, aur62003516-ra, aur62003638-ra, aur62003821-ra, aur62003922-ra, aur62004192-ra, aur62004322-ra, aur62004330-ra, aur62004616-ra,
aur62004780-ra, aur62004921-ra, aur62005098-ra, aur62005177-ra, aur62005281-ra, aur62005526-ra, aur62005731-ra, aur62005879-ra, aur62005952-ra, aur62006047-ra, aur62006081-ra, aur62007039-ra, aur62007108-ra, aur62007166-ra, aur62007184-ra, aur62007249-ra, aur62007429-ra, aur62007556-ra, aur62007769-ra, aur62007801-ra, aur62008171-ra, aur62008210-ra, aur62008367-ra, aur62008463-ra, aur62009117-ra,
aur62009223-ra, aur62009393-ra, aur62009488-ra, aur62009522-ra, aur62009649-ra, aur62009718-ra, aur62009785-ra, aur62010156-ra, aur62010269-ra, aur62010313-ra, aur62010367-ra, aur62010455-ra, aur62010469-ra, aur62010473-ra, aur62010753-ra, aur62010962-ra, aur62011030-ra, aur62011428-ra, aur62011671-ra, aur62011731-ra, aur62011736-ra, aur62011780-ra, aur62011861-ra, aur62012329-ra, aur62012543-ra,
aur62012664-ra, aur62012674-ra, aur62013153-ra, aur62013249-ra, aur62013652-ra, aur62013814-ra, aur62013834-ra, aur62013839-ra, aur62013887-ra, aur62013897-ra, aur62014155-ra, aur62014364-ra, aur62014746-ra, aur62015080-ra, aur62015103-ra, aur62015746-ra, aur62015838-ra, aur62015961-ra, aur62015993-ra, aur62016090-ra, aur62016239-ra, aur62016494-ra, aur62016852-ra, aur62016924-ra, aur62017076-ra,
aur62017098-ra, aur62017542-ra, aur62017565-ra, aur62017828-ra, aur62018376-ra, aur62018445-ra, aur62018749-ra, aur62018819-ra, aur62018840-ra, aur62019106-ra, aur62019413-ra, aur62019903-ra, aur62019970-ra, aur62020194-ra, aur62020381-ra, aur62020466-ra, aur62020726-ra, aur62020743-ra, aur62020760-ra, aur62020988-ra, aur62021146-ra, aur62021167-ra, aur62021200-ra, aur62021472-ra, aur62021632-ra,
aur62021732-ra, aur62021982-ra, aur62021990-ra, aur62022165-ra, aur62022222-ra, aur62022292-ra, aur62022307-ra, aur62022311-ra, aur62022337-ra, aur62022645-ra, aur62022971-ra, aur62023075-ra, aur62023166-ra, aur62023340-ra, aur62023685-ra, aur62023705-ra, aur62023765-ra, aur62023880-ra, aur62024211-ra, aur62024450-ra, aur62024451-ra, aur62024452-ra, aur62024565-ra, aur62024570-ra, aur62024624-ra,
aur62024704-ra, aur62024783-ra, aur62024915-ra, aur62024992-ra, aur62025112-ra, aur62025547-ra, aur62025599-ra, aur62025674-ra, aur62025959-ra, aur62026039-ra, aur62026040-ra, aur62026041-ra, aur62026839-ra, aur62026878-ra, aur62026955-ra, aur62027168-ra, aur62027218-ra, aur62027347-ra, aur62027438-ra, aur62027759-ra, aur62027952-ra, aur62027970-ra, aur62027987-ra, aur62028113-ra, aur62028252-ra,
aur62028415-ra, aur62028599-ra, aur62028748-ra, aur62028830-ra, aur62029018-ra, aur62029044-ra, aur62029271-ra, aur62029292-ra, aur62029554-ra, aur62029555-ra, aur62029932-ra, aur62029937-ra, aur62029962-ra, aur62030004-ra, aur62030286-ra, aur62030430-ra, aur62030459-ra, aur62030629-ra, aur62030717-ra, aur62030757-ra, aur62030962-ra, aur62031261-ra, aur62031391-ra, aur62031643-ra, aur62031873-ra,
aur62031935-ra, aur62032059-ra, aur62032115-ra, aur62032312-ra, aur62032326-ra, aur62032438-ra, aur62032472-ra, aur62032688-ra, aur62032707-ra, aur62032782-ra, aur62032872-ra, aur62033011-ra, aur62033312-ra, aur62033322-ra, aur62033337-ra, aur62033347-ra, aur62033403-ra, aur62033577-ra, aur62033696-ra, aur62033704-ra, aur62033746-ra, aur62034063-ra, aur62034370-ra, aur62034394-ra, aur62034817-ra,
aur62034819-ra, aur62034929-ra, aur62034933-ra, aur62035037-ra, aur62035395-ra, aur62035396-ra, aur62035581-ra, aur62036055-ra, aur62036228-ra, aur62036356-ra, aur62036404-ra, aur62036432-ra, aur62036481-ra, aur62036697-ra, aur62036707-ra, aur62036767-ra, aur62036771-ra, aur62036781-ra, aur62036786-ra, aur62037093-ra, aur62037187-ra, aur62037193-ra, aur62037214-ra, aur62037644-ra, aur62037990-ra,
aur62038115-ra, aur62038236-ra, aur62038524-ra, aur62038875-ra, aur62039074-ra, aur62039141-ra, aur62039184-ra, aur62039230-ra, aur62039627-ra, aur62039658-ra, aur62039744-ra, aur62039819-ra, aur62039829-ra, aur62039846-ra, aur62039980-ra, aur62040047-ra, aur62040133-ra, aur62040222-ra, aur62040289-ra, aur62040897-ra, aur62041148-ra, aur62041166-ra, aur62041338-ra, aur62041422-ra, aur62041567-ra,
aur62041623-ra, aur62041883-ra, aur62041944-ra, aur62042032-ra, aur62042460-ra, aur62042618-ra, aur62042625-ra, aur62043250-ra, aur62043422-ra, aur62043481-ra, aur62043622-ra, aur62043816-ra, aur62043836-ra, aur62043838-ra, aur62043952-ra, aur62044439-ra, aur62044474-ra

RNA processing > RNA export (68):
- aur62000553-ra
- aur62000723-ra
- aur62000939-ra
- aur62001476-ra
- aur62001645-ra
- aur62001823-ra
- aur62002917-ra
- aur62003472-ra
- aur62005028-ra
- aur62005241-ra
- aur62005511-ra
- aur62006905-ra
- aur62008230-ra
- aur62009186-ra
- aur62009610-ra
- aur62009889-ra
- aur62010400-ra
- aur62010418-ra
- aur62010422-ra
- aur62010847-ra
- aur62010954-ra
- aur62011091-ra
- aur62011813-ra
- aur62012405-ra
- aur62014146-ra
- aur62014806-ra
- aur62015878-ra
- aur62016818-ra
- aur62016996-ra
- aur62017780-ra
- aur62019846-ra
- aur62020131-ra
- aur62020345-ra
- aur62021465-ra
- aur62022041-ra
- aur62024231-ra
- aur62024657-ra
- aur62025540-ra
- aur62025939-ra
- aur62027451-ra
- aur62027494-ra
- aur62029033-ra
- aur62029371-ra
- aur62029618-ra
- aur62030984-ra
- aur62031244-ra
- aur62031501-ra
- aur62033480-ra
- aur62033702-ra
- aur62033933-ra
- aur62033986-ra
- aur62034266-ra
- aur62034269-ra
- aur62035276-ra
- aur62035526-ra
- aur62036487-ra
- aur62036785-ra
- aur62037088-ra
- aur62038486-ra
- aur62038817-ra
- aur62040191-ra
- aur62040509-ra
- aur62041643-ra
- aur62041649-ra
- aur62041892-ra
- aur62042665-ra
- aur62042698-ra
- aur62042912-ra

RNA processing > RNA homeostasis (249):
aur62000109-ra, aur62000119-ra, aur62000152-ra, aur62000193-ra, aur62000365-ra, aur62000636-ra, aur62000818-ra, aur62000967-ra, aur62001138-ra, aur62001445-ra, aur62001525-ra, aur62001534-ra, aur62001633-ra, aur62001703-ra, aur62001736-ra, aur62002042-ra, aur62002060-ra, aur62002244-ra, aur62002484-ra, aur62002591-ra, aur62002933-ra, aur62002941-ra, aur62003092-ra, aur62003514-ra, aur62003736-ra,
aur62003753-ra, aur62004150-ra, aur62004233-ra, aur62004325-ra, aur62004405-ra, aur62004446-ra, aur62004701-ra, aur62004998-ra, aur62005153-ra, aur62005793-ra, aur62005794-ra, aur62005795-ra, aur62005796-ra, aur62005797-ra, aur62005798-ra, aur62005799-ra, aur62005800-ra, aur62005801-ra, aur62005802-ra, aur62006142-ra, aur62006241-ra, aur62006265-ra, aur62006483-ra, aur62006487-ra, aur62006488-ra,
aur62006496-ra, aur62006497-ra, aur62006543-ra, aur62006711-ra, aur62006712-ra, aur62006990-ra, aur62007145-ra, aur62007191-ra, aur62007211-ra, aur62007431-ra, aur62007742-ra, aur62007748-ra, aur62007909-ra, aur62008054-ra, aur62008215-ra, aur62008333-ra, aur62008546-ra, aur62008795-ra, aur62008958-ra, aur62009047-ra, aur62009210-ra, aur62009295-ra, aur62009329-ra, aur62009385-ra, aur62009458-ra,
aur62009920-ra, aur62010069-ra, aur62010330-ra, aur62010608-ra, aur62011397-ra, aur62011427-ra, aur62011620-ra, aur62012057-ra, aur62012259-ra, aur62012685-ra, aur62013061-ra, aur62013386-ra, aur62013389-ra, aur62013435-ra, aur62013615-ra, aur62013711-ra, aur62013759-ra, aur62014174-ra, aur62014545-ra, aur62014974-ra, aur62015242-ra, aur62015313-ra, aur62015455-ra, aur62015756-ra, aur62016435-ra,
aur62016541-ra, aur62016565-ra, aur62016633-ra, aur62016661-ra, aur62016997-ra, aur62017111-ra, aur62017166-ra, aur62017250-ra, aur62017463-ra, aur62017826-ra, aur62018039-ra, aur62018227-ra, aur62018231-ra, aur62018250-ra, aur62018344-ra, aur62018470-ra, aur62018552-ra, aur62018790-ra, aur62018812-ra, aur62018866-ra, aur62019286-ra, aur62019300-ra, aur62019347-ra, aur62019527-ra, aur62020041-ra,
aur62020146-ra, aur62020248-ra, aur62020258-ra, aur62020459-ra, aur62020615-ra, aur62020712-ra, aur62020867-ra, aur62020954-ra, aur62021353-ra, aur62021547-ra, aur62021766-ra, aur62021972-ra, aur62022364-ra, aur62022387-ra, aur62022450-ra, aur62022611-ra, aur62022892-ra, aur62023015-ra, aur62023066-ra, aur62023203-ra, aur62023249-ra, aur62023366-ra, aur62023395-ra, aur62023504-ra, aur62023617-ra,
aur62023635-ra, aur62023708-ra, aur62024318-ra, aur62024411-ra, aur62024448-ra, aur62025026-ra, aur62025039-ra, aur62025044-ra, aur62025045-ra, aur62025106-ra, aur62025288-ra, aur62025311-ra, aur62025444-ra, aur62025837-ra, aur62025851-ra, aur62026002-ra, aur62026005-ra, aur62026038-ra, aur62026673-ra, aur62026913-ra, aur62027307-ra, aur62027751-ra, aur62027752-ra, aur62028012-ra, aur62028174-ra,
aur62028294-ra, aur62028316-ra, aur62028476-ra, aur62028630-ra, aur62029159-ra, aur62029381-ra, aur62029473-ra, aur62029701-ra, aur62029865-ra, aur62029876-ra, aur62030016-ra, aur62030210-ra, aur62030323-ra, aur62030968-ra, aur62031139-ra, aur62031275-ra, aur62032457-ra, aur62032532-ra, aur62032669-ra, aur62032751-ra, aur62032783-ra, aur62032784-ra, aur62032785-ra, aur62032786-ra, aur62032787-ra,
aur62032788-ra, aur62032789-ra, aur62032790-ra, aur62032791-ra, aur62033266-ra, aur62033320-ra, aur62033339-ra, aur62034271-ra, aur62034287-ra, aur62034313-ra, aur62034338-ra, aur62034752-ra, aur62035192-ra, aur62035298-ra, aur62035638-ra, aur62035829-ra, aur62036068-ra, aur62036111-ra, aur62036464-ra, aur62036544-ra, aur62037158-ra, aur62037754-ra, aur62037770-ra, aur62038435-ra, aur62038517-ra,
aur62038518-ra, aur62038537-ra, aur62038540-ra, aur62038818-ra, aur62039056-ra, aur62039165-ra, aur62039322-ra, aur62039531-ra, aur62039863-ra, aur62039868-ra, aur62039885-ra, aur62040207-ra, aur62040488-ra, aur62040580-ra, aur62041131-ra, aur62041184-ra, aur62041252-ra, aur62041890-ra, aur62042533-ra, aur62042842-ra, aur62043055-ra, aur62043127-ra, aur62043392-ra, aur62044718-ra

RNA processing > mRNA silencing (90):
- aur62001612-ra
- aur62031026-ra
- aur62035554-ra
- aur62042191-ra
- aur62042026-ra
- aur62006969-ra
- aur62011064-ra
- aur62031600-ra
- aur62036928-ra
- aur62000939-ra
- aur62018807-ra
- aur62019349-ra
- aur62005024-ra
- aur62006970-ra
- aur62042747-ra
- aur62043099-ra
- aur62032845-ra
- aur62033429-ra
- aur62029704-ra
- aur62012474-ra
- aur62022639-ra
- aur62027797-ra
- aur62032169-ra
- aur62030630-ra
- aur62043624-ra
- aur62008266-ra
- aur62018766-ra
- aur62024914-ra
- aur62020168-ra
- aur62003847-ra
- aur62036490-ra
- aur62000616-ra
- aur62018950-ra
- aur62008441-ra
- aur62026796-ra
- aur62013475-ra
- aur62006140-ra
- aur62005903-ra
- aur62039714-ra
- aur62019783-ra
- aur62040698-ra
- aur62001959-ra
- aur62016632-ra
- aur62000693-ra
- aur62003930-ra
- aur62004432-ra
- aur62033441-ra
- aur62012402-ra
- aur62034030-ra
- aur62028167-ra
- aur62022688-ra
- aur62007196-ra
- aur62005852-ra
- aur62007234-ra
- aur62007229-ra
- aur62038571-ra
- aur62010787-ra
- aur62006073-ra
- aur62005028-ra
- aur62011053-ra
- aur62023477-ra
- aur62024963-ra
- aur62007195-ra
- aur62032667-ra
- aur62031504-ra
- aur62038246-ra
- aur62012137-ra
- aur62003391-ra
- aur62018808-ra
- aur62029436-ra
- aur62018771-ra
- aur62021649-ra
- aur62004260-ra
- aur62031727-ra
- aur62000283-ra
- aur62023919-ra
- aur62035300-ra
- aur62005265-ra
- aur62006631-ra
- aur62001987-ra
- aur62004473-ra
- aur62004575-ra
- aur62042041-ra
- aur62018779-ra
- aur62011271-ra
- aur62000946-ra
- aur62038325-ra
- aur62003817-ra
- aur62006371-ra
- aur62037083-ra

RNA processing > organelle machinery (268):
aur62000103-ra, aur62000114-ra, aur62000326-ra, aur62000329-ra, aur62000425-ra, aur62000430-ra, aur62000810-ra, aur62000973-ra, aur62001009-ra, aur62001018-ra, aur62001119-ra, aur62001230-ra, aur62001545-ra, aur62001621-ra, aur62001726-ra, aur62002061-ra, aur62002271-ra, aur62002293-ra, aur62002323-ra, aur62002641-ra, aur62002753-ra, aur62002954-ra, aur62002956-ra, aur62003265-ra, aur62003543-ra,
aur62003547-ra, aur62003548-ra, aur62003551-ra, aur62003572-ra, aur62003585-ra, aur62003631-ra, aur62003946-ra, aur62003975-ra, aur62003982-ra, aur62004207-ra, aur62004216-ra, aur62004276-ra, aur62004936-ra, aur62004949-ra, aur62004993-ra, aur62005158-ra, aur62005411-ra, aur62005660-ra, aur62005669-ra, aur62005697-ra, aur62005804-ra, aur62006074-ra, aur62006771-ra, aur62006776-ra, aur62006972-ra,
aur62007302-ra, aur62007692-ra, aur62007694-ra, aur62007759-ra, aur62007761-ra, aur62007971-ra, aur62008161-ra, aur62008509-ra, aur62008532-ra, aur62008768-ra, aur62008985-ra, aur62009012-ra, aur62009017-ra, aur62009432-ra, aur62009536-ra, aur62009621-ra, aur62010190-ra, aur62010412-ra, aur62010426-ra, aur62011049-ra, aur62011083-ra, aur62011122-ra, aur62011146-ra, aur62011424-ra, aur62011455-ra,
aur62011538-ra, aur62011759-ra, aur62011969-ra, aur62012051-ra, aur62012554-ra, aur62012555-ra, aur62012820-ra, aur62012838-ra, aur62013191-ra, aur62013340-ra, aur62013369-ra, aur62013449-ra, aur62013494-ra, aur62013632-ra, aur62013761-ra, aur62014072-ra, aur62014214-ra, aur62014291-ra, aur62014385-ra, aur62014427-ra, aur62014466-ra, aur62014644-ra, aur62014645-ra, aur62014930-ra, aur62014934-ra,
aur62015010-ra, aur62015155-ra, aur62015252-ra, aur62015397-ra, aur62015865-ra, aur62015876-ra, aur62016178-ra, aur62016204-ra, aur62016357-ra, aur62016443-ra, aur62016557-ra, aur62016602-ra, aur62016636-ra, aur62016795-ra, aur62016804-ra, aur62017609-ra, aur62017856-ra, aur62017861-ra, aur62017862-ra, aur62017865-ra, aur62017887-ra, aur62017898-ra, aur62017940-ra, aur62018054-ra, aur62018085-ra,
aur62018086-ra, aur62018184-ra, aur62018305-ra, aur62018354-ra, aur62018420-ra, aur62018459-ra, aur62018539-ra, aur62018559-ra, aur62018703-ra, aur62019036-ra, aur62019126-ra, aur62019294-ra, aur62020049-ra, aur62020157-ra, aur62020237-ra, aur62020347-ra, aur62020465-ra, aur62020876-ra, aur62020878-ra, aur62020959-ra, aur62021021-ra, aur62021315-ra, aur62021558-ra, aur62021581-ra, aur62021693-ra,
aur62021821-ra, aur62022090-ra, aur62022237-ra, aur62022324-ra, aur62022347-ra, aur62023111-ra, aur62023289-ra, aur62023318-ra, aur62023418-ra, aur62023863-ra, aur62024073-ra, aur62024317-ra, aur62024410-ra, aur62024458-ra, aur62024605-ra, aur62025336-ra, aur62025350-ra, aur62025470-ra, aur62025829-ra, aur62025841-ra, aur62025919-ra, aur62026004-ra, aur62026047-ra, aur62026128-ra, aur62026198-ra,
aur62026199-ra, aur62026283-ra, aur62026327-ra, aur62026475-ra, aur62026525-ra, aur62026783-ra, aur62027012-ra, aur62027203-ra, aur62027360-ra, aur62027706-ra, aur62027873-ra, aur62028175-ra, aur62028324-ra, aur62028353-ra, aur62028740-ra, aur62028885-ra, aur62028893-ra, aur62029103-ra, aur62029268-ra, aur62029463-ra, aur62029546-ra, aur62029637-ra, aur62029872-ra, aur62029877-ra, aur62030056-ra,
aur62030203-ra, aur62030308-ra, aur62030576-ra, aur62030720-ra, aur62030852-ra, aur62031282-ra, aur62031951-ra, aur62032008-ra, aur62032281-ra, aur62032794-ra, aur62033083-ra, aur62033232-ra, aur62033381-ra, aur62033424-ra, aur62033588-ra, aur62034326-ra, aur62034358-ra, aur62034384-ra, aur62034532-ra, aur62034570-ra, aur62034655-ra, aur62035097-ra, aur62035349-ra, aur62035355-ra, aur62035379-ra,
aur62035551-ra, aur62035891-ra, aur62035893-ra, aur62036106-ra, aur62036352-ra, aur62036516-ra, aur62036875-ra, aur62037023-ra, aur62037057-ra, aur62037326-ra, aur62037547-ra, aur62037703-ra, aur62037835-ra, aur62037883-ra, aur62038260-ra, aur62038670-ra, aur62038751-ra, aur62038966-ra, aur62039284-ra, aur62039460-ra, aur62039482-ra, aur62039632-ra, aur62039878-ra, aur62040011-ra, aur62040267-ra,
aur62040270-ra, aur62040470-ra, aur62040505-ra, aur62040911-ra, aur62041074-ra, aur62041146-ra, aur62041195-ra, aur62041598-ra, aur62041700-ra, aur62041816-ra, aur62042345-ra, aur62042604-ra, aur62042712-ra, aur62043173-ra, aur62043406-ra, aur62043982-ra, yp_009380111.1, yp_009561127.1

Identifier: 16
Child terms with annotated genes: RNA processing > pre-RNA splicing (298); RNA processing > RNA modification (292); RNA processing > RNA export (68); RNA processing > RNA homeostasis (249); RNA processing > mRNA silencing (90); RNA processing > organelle machinery (268)
